Molybdopterin biosynthesis in Gossypium australe

Class: Cofactor biosynthesis. Proteins placed by automatic annotation (unreviewed entries).

Member: molybdopterin molybdotransferase (EC 2.10.1.1); molybdopterin adenylyltransferase (EC 2.7.7.75). Genes: EPI10_033321 (A0A5B6X7T2)
  adenylyl-molybdopterin + molybdate = Mo-molybdopterin + AMP + H(+) [RHEA:35047]
  molybdopterin + ATP + H(+) = adenylyl-molybdopterin + diphosphate [RHEA:31331]
Member: molybdopterin-synthase adenylyltransferase (EC 2.7.7.80); molybdopterin synthase sulfurtransferase (EC 2.8.1.11). Genes: MOCS3 (EPI10_009005, A0A5B6U6A3)
  [molybdopterin-synthase sulfur-carrier protein]-C-terminal Gly-Gly + ATP + H(+) = [molybdopterin-synthase sulfur-carrier protein]-C-terminal Gly-Gly-AMP + diphosphate [RHEA:43616]
  [molybdopterin-synthase sulfur-carrier protein]-C-terminal Gly-Gly-AMP + S-sulfanyl-L-cysteinyl-[cysteine desulfurase] + AH2 = [molybdopterin-synthase sulfur-carrier protein]-C-terminal-Gly-aminoethanethioate + L-cysteinyl-[cysteine desulfurase] + A + AMP + 2 H(+) [RHEA:48612]
Member: cyclic pyranopterin monophosphate synthase (EC 4.6.1.17). Genes: moaC (EPI10_026255, A0A5B6W4J7)
  (8S)-3',8-cyclo-7,8-dihydroguanosine 5'-triphosphate = cyclic pyranopterin phosphate + diphosphate [RHEA:49580]
Other members. Genes: EPI10_012133 (A0A5B6WAD3)
